Organism: Anaerotalea alkaliphila. Proteins placed by automatic annotation (unreviewed entries).

Sub-pathway: acetyl-CoA from acetate
Step 1 of 2: acetate kinase (EC 2.7.2.1). Genes: ackA (GXN74_03815, A0A7X5KMM3)
  acetate + ATP = acetyl phosphate + ADP [RHEA:11352]

Pathway: acetyl-CoA biosynthesis (metabolic intermediate biosynthesis) in Anaerotalea alkaliphila.
